5-methoxycarbonylmethyl-2-thiouridine-tRNA biosynthesis in Eudyptula minor

Class: tRNA modification. Proteins placed by automatic annotation (unreviewed entries).

Member: tRNA carboxymethyluridine synthase (EC 2.3.1.311). Genes: ELP3_1 (FQV19_0004127, A0A8J4MYY1)
  uridine(34) in tRNA + acetyl-CoA + S-adenosyl-L-methionine + H2O = 5-(carboxymethyl)uridine(34) in tRNA + 5'-deoxyadenosine + L-methionine + CoA + 2 H(+) [RHEA:61020]
Other members. Genes: elp6 (FQV19_0014498, A0A8J4IV94), ELP4 (FQV19_0011937, A0A8J4JRL1), ELP2_0 (FQV19_0003569, A0A8J4JXA6), ELP1 (FQV19_0016649, A0A8J4KAW0), URM1 (FQV19_0008304, A0A8J4NN88)
